CTP biosynthesis via salvage pathway in Bos indicus x Bos taurus

Class: Pyrimidine metabolism. Proteins placed by automatic annotation (unreviewed entries).

Sub-pathway: CTP from cytidine
Step 1 of 3: uridine/cytidine kinase (EC 2.7.1.48). Genes: UCK2 (A0A4W2DLT0), UCKL1 (A0A4W2EGQ3), UCK1 (A0A4W2EL96)
  uridine + ATP = UMP + ADP + H(+) [RHEA:16825]
  cytidine + ATP = CMP + ADP + H(+) [RHEA:24674]
Step 1 of 3: uridine/cytidine kinase (EC 2.7.1.48). Genes: UCKL1 (A0A4W2CR85)
  cytidine + ATP = CMP + ADP + H(+) [RHEA:24674]
  uridine + ATP = UMP + ADP + H(+) [RHEA:16825]
